Fc epsilon RI signaling pathway - Canis lupus familiaris (dog)
KEGG pathway cfa04664
Organism: Canis lupus familiaris (dog) (Eukaryotes > Animals > Mammals > Carnivora)
Projected from a reference pathway through KEGG orthologs, so not all of it need apply to this organism.
Class: Organismal Systems > Immune system

Fc epsilon RI-mediated signaling pathways in mast cells are initiated by the interaction of antigen (Ag) with IgE bound to the extracellular domain of the alpha chain of Fc epsilon RI. The activation pathways are regulated both positively and negatively by the interactions of numerous signaling molecules. Mast cells that are thus activated release preformed granules which contain biogenic amines (especially histamines) and proteoglycans (especially heparin). The activation of phospholipase A2 causes the release of membrane lipids followed by development of lipid mediators such as leukotrienes (LTC4, LTD4 and LTE4) and prostaglandins (especially PDG2). There is also secretion of cytokines, the most important of which are TNF-alpha, IL-4 and IL-5. These mediators and cytokines contribute to inflammatory responses.

[Interactions and regulation (reference wiring, genes placed by orthology)]
uncharacterized LOC607427/111097183 [IGH] activates the complex of MS4A2 group (MS4A2, 102155828 [MS4A2], 102155967 [MS4A2], 111091602 [MS4A2]) + FCER1A + FCER1G.
INPP5D inhibits Phosphatidylinositol-3,4,5-trisphosphate.
Phosphatidylinositol-3,4,5-trisphosphate binds PLCG1/PLCG2.
PLCG1/PLCG2 activates D-myo-Inositol 1,4,5-trisphosphate.
LYN activates MS4A2 group, FCER1G and SYK by phosphorylation.
LYN inhibits FYN.
FYN activates GAB2 by phosphorylation.
GAB2 activates PIK3CB group (PIK3CB, PIK3CG, PIK3CA, PIK3CD, PIK3R1, PIK3R2, PIK3R5, 100856339 [PIK3R1_2_3]).
PIK3CB group activates PDPK1 and RAC1/RAC2/RAC3.
PDPK1 activates AKT3/AKT2/AKT1.
RAC1/RAC2/RAC3 activates MAP2K4/MAP2K7 and MAP2K3/MAP2K6.
MAP2K3/MAP2K6 activates MAPK14 group (MAPK14, MAPK11, MAPK12, MAPK13).
MAP2K4/MAP2K7 activates MAPK9/MAPK8/MAPK10.
SYK activates PLCG1/PLCG2, PIK3CB group, LCP2, VAV3/VAV1/VAV2 and LAT by phosphorylation.
SYK activates GAB2.
SYK binds FCER1G.
LCP2 activates PLCG1/PLCG2 and VAV3/VAV1/VAV2.
VAV3/VAV1/VAV2 activates RAC1/RAC2/RAC3.
LAT activates GRB2.
GRB2 activates SOS1/SOS2.
SOS1/SOS2 activates HRAS/KRAS/NRAS.
HRAS/KRAS/NRAS activates RAF1.
RAF1 activates MAP2K1/MAP2K2.
MAP2K1/MAP2K2 activates MAPK3/MAPK1 by phosphorylation.
MAPK3/MAPK1 activates PLA2G4A group (PLA2G4A, PLA2G4B, PLA2G4E, PLA2G4F, PLA2G4D).
PLA2G4A group activates Arachidonate.
uncharacterized LOC607427/111097183 [IGH] activates the complex of FCER1G + MS4A2 group + FCER1A.

[Genes]
ALOX5 (477753): polyunsaturated fatty acid 5-lipoxygenase [K00461; EC 1.13.11.34]
PIK3CB (477085): phosphatidylinositol 4,5-bisphosphate 3-kinase catalytic subunit beta isoform [K00922; EC 2.7.1.153]
PIK3CG (483266): phosphatidylinositol 4,5-bisphosphate 3-kinase catalytic subunit gamma isoform isoform X2 [K00922; EC 2.7.1.153]
PIK3CA (488084): phosphatidylinositol 4,5-bisphosphate 3-kinase catalytic subunit alpha isoform [K00922; EC 2.7.1.153]
PIK3CD (489644): phosphatidylinositol 4,5-bisphosphate 3-kinase catalytic subunit delta isoform isoform X3 [K00922; EC 2.7.1.153]
PLCG1 (485874): 1-phosphatidylinositol 4,5-bisphosphate phosphodiesterase gamma-1 isoform X1 [K01116; EC 3.1.4.11]
100856339: phosphatidylinositol 3-kinase regulatory subunit gamma isoform X1 [K02649]
PIK3R1 (487235): phosphatidylinositol 3-kinase regulatory subunit alpha isoform X1 [K02649]
PIK3R2 (609956): phosphatidylinositol 3-kinase regulatory subunit beta [K02649]
PIK3R5 (612805): phosphoinositide 3-kinase regulatory subunit 5 isoform X1 [K02649]
PRKCG (484316): protein kinase C, gamma [K02677; EC 2.7.11.13]
PRKCB (489968): protein kinase C beta type isoform X1 [K02677; EC 2.7.11.13]
PRKCA (490904): protein kinase C alpha type isoform X1 [K02677; EC 2.7.11.13]
HRAS (403735): GTPase HRas isoform 1 [K02833]
INPP5D (100688270): inositol polyphosphate-5-phosphatase D [K03084; EC 3.1.3.86]
SOS1 (483042): son of sevenless homolog 1 (Drosophila) [K03099]
SOS2 (490682): son of sevenless homolog 2 isoform X1 [K03099]
TNF (403922): tumor necrosis factor [K03156]
GRB2 (483312): growth factor receptor-bound protein 2 [K04364]
RAF1 (484648): RAF proto-oncogene serine/threonine-protein kinase isoform X1 [K04366; EC 2.7.11.1]
MAP2K1 (478347): dual specificity mitogen-activated protein kinase kinase 1 [K04368; EC 2.7.12.2]
MAP2K2 (611939): dual specificity mitogen-activated protein kinase kinase 2 [K04369; EC 2.7.12.2]
MAPK3 (100855877): mitogen-activated protein kinase 3 [K04371; EC 2.7.11.24]
MAPK1 (477575): mitogen-activated protein kinase 1 [K04371; EC 2.7.11.24]
MAPK3 (479790): mitogen-activated protein kinase 3 [K04371; EC 2.7.11.24]
RAC1 (403955): ras-related C3 botulinum toxin substrate 1 precursor [K04392]
MAP2K4 (489508): dual specificity mitogen-activated protein kinase kinase 4 isoform X1 [K04430; EC 2.7.12.2]
MAP2K7 (485004): dual specificity mitogen-activated protein kinase kinase 7 isoform X1 [K04431; EC 2.7.12.2]
MAP2K3 (489547): dual specificity mitogen-activated protein kinase kinase 3 [K04432; EC 2.7.12.2]
MAP2K6 (480454): dual specificity mitogen-activated protein kinase kinase 6 isoform X1 [K04433; EC 2.7.12.2]
MAPK9 (474652): mitogen-activated protein kinase 9 isoform X4 [K04440; EC 2.7.11.24]
MAPK8 (477746): mitogen-activated protein kinase 8 isoform X1 [K04440; EC 2.7.11.24]
MAPK10 (478464): mitogen-activated protein kinase 10 isoform X1 [K04440; EC 2.7.11.24]
MAPK14 (403856): mitogen-activated protein kinase 14 [K04441; EC 2.7.11.24]
MAPK11 (607019): mitogen-activated protein kinase 11 isoform X2 [K04441; EC 2.7.11.24]
MAPK12 (607023): mitogen-activated protein kinase 12 isoform X1 [K04441; EC 2.7.11.24]
MAPK13 (612821): mitogen-activated protein kinase 13 [K04441; EC 2.7.11.24]
AKT3 (442964): RAC-gamma serine/threonine-protein kinase isoform X8 [K04456; EC 2.7.11.1]
AKT2 (449021): RAC-beta serine/threonine-protein kinase [K04456; EC 2.7.11.1]
AKT1 (490878): RAC-alpha serine/threonine-protein kinase [K04456; EC 2.7.11.1]
IL3 (481497): interleukin-3 precursor [K04736]
CSF2 (403923): granulocyte-macrophage colony-stimulating factor precursor [K05427]
IL5 (403790): interleukin-5 precursor [K05428]
IL4 (403785): interleukin-4 precursor [K05430]
IL13 (442990): interleukin-13 precursor [K05435]
FYN (475032): tyrosine-protein kinase Fyn isoform X2 [K05703; EC 2.7.10.2]
VAV3 (479921): guanine nucleotide exchange factor VAV3 isoform X1 [K05730]
VAV1 (485016): proto-oncogene vav isoform X2 [K05730]
VAV2 (608060): guanine nucleotide exchange factor VAV2 isoform X1 [K05730]
LYN (477886): tyrosine-protein kinase Lyn isoform X2 [K05854; EC 2.7.10.2]
SYK (484196): tyrosine-protein kinase SYK isoform X1 [K05855; EC 2.7.10.2]
PLCG2 (489692): 1-phosphatidylinositol 4,5-bisphosphate phosphodiesterase gamma-2 [K05859; EC 3.1.4.11]
PDPK1 (479875): 3-phosphoinositide-dependent protein kinase 1 isoform X3 [K06276; EC 2.7.11.1]
111097183: LOW QUALITY PROTEIN: immunoglobulin gamma-1 heavy chain-like isoform X1 [K06856]
uncharacterized LOC607427 (607427): K06856 immunoglobulin heavy chain [K06856]
LCP2 (489126): lymphocyte cytosolic protein 2 [K07361]
LAT (607947): linker for activation of T-cells family member 1 isoform X1 [K07362]
KRAS (403871): GTPase KRas isoform X1 [K07827]
NRAS (403872): GTPase NRas [K07828]
RAC2 (481271): ras-related C3 botulinum toxin substrate 2 [K07860]
RAC3 (106559217): ras-related C3 botulinum toxin substrate 3 isoform X1 [K07861]
FCER1G (403798): high affinity immunoglobulin epsilon receptor subunit gamma precursor [K07983]
FCER1A (478970): high affinity immunoglobulin epsilon receptor subunit alpha precursor [K08089]
102155828: membrane-spanning 4-domains subfamily A member 3-like [K08090]
102155967: high affinity immunoglobulin epsilon receptor subunit beta-like [K08090]
111091602: high affinity immunoglobulin epsilon receptor subunit beta-like [K08090]
MS4A2 (403799): high affinity immunoglobulin epsilon receptor subunit beta [K08090]
GAB2 (485167): GRB2-associated-binding protein 2 [K08091]
PLA2G4A (480048): cytosolic phospholipase A2 isoform X1 [K16342; EC 3.1.1.4]
PLA2G4B (487512): cytosolic phospholipase A2 beta [K16342; EC 3.1.1.4]
PLA2G4E (487514): cytosolic phospholipase A2 epsilon isoform X1 [K16342; EC 3.1.1.4]
PLA2G4F (487515): cytosolic phospholipase A2 zeta isoform X1 [K16342; EC 3.1.1.4]
PLA2G4D (608811): cytosolic phospholipase A2 delta isoform X1 [K16342; EC 3.1.1.4]
ALOX5AP (477323): arachidonate 5-lipoxygenase-activating protein [K20735]
